Isopentenyl diphosphate biosynthesis via DXP pathway in Fuerstiella marisgermanici

Class: Isoprenoid biosynthesis. Proteins placed by automatic annotation (unreviewed entries).

Sub-pathway: isopentenyl diphosphate from 1-deoxy-D-xylulose 5-phosphate
Step 1 of 6: 1-deoxy-D-xylulose-5-phosphate reductoisomerase (EC 1.1.1.267). Genes: dxr (Fuma_03973, A0A1P8WJW1)
  2-C-methyl-D-erythritol 4-phosphate + NADP(+) = 1-deoxy-D-xylulose 5-phosphate + NADPH + H(+) [RHEA:13717]
Step 2 of 6: 2-C-methyl-D-erythritol 4-phosphate cytidylyltransferase (EC 2.7.7.60). Genes: ispD (Fuma_02428, A0A1P8WFJ1)
  2-C-methyl-D-erythritol 4-phosphate + CTP + H(+) = 4-CDP-2-C-methyl-D-erythritol + diphosphate [RHEA:13429]
Step 3 of 6: 4-(cytidine 5'-diphospho)-2-C-methyl-D-erythritol kinase (EC 2.7.1.148). Genes: ispE (Fuma_01096, A0A1P8WBR5)
  4-CDP-2-C-methyl-D-erythritol + ATP = 4-CDP-2-C-methyl-D-erythritol 2-phosphate + ADP + H(+) [RHEA:18437]
Step 4 of 6: 2-C-methyl-D-erythritol 2,4-cyclodiphosphate synthase (EC 4.6.1.12). Genes: ispF (Fuma_06227, A0A1P8WRA7)
  4-CDP-2-C-methyl-D-erythritol 2-phosphate = 2-C-methyl-D-erythritol 2,4-cyclic diphosphate + CMP [RHEA:23864]
Step 5 of 6: (E)-4-hydroxy-3-methylbut-2-enyl-diphosphate synthase (flavodoxin) (EC 1.17.7.3). Genes: ispG (Fuma_05022, A0A1P8WMS8)
  (2E)-4-hydroxy-3-methylbut-2-enyl diphosphate + oxidized [flavodoxin] + H2O + 2 H(+) = 2-C-methyl-D-erythritol 2,4-cyclic diphosphate + reduced [flavodoxin] [RHEA:43604]
Step 6 of 6: 4-hydroxy-3-methylbut-2-enyl diphosphate reductase (EC 1.17.7.4). Genes: ispH (Fuma_05752, A0A1P8WPU8)
  isopentenyl diphosphate + 2 oxidized [2Fe-2S]-[ferredoxin] + H2O = (2E)-4-hydroxy-3-methylbut-2-enyl diphosphate + 2 reduced [2Fe-2S]-[ferredoxin] + 2 H(+) [RHEA:24488]
  dimethylallyl diphosphate + 2 oxidized [2Fe-2S]-[ferredoxin] + H2O = (2E)-4-hydroxy-3-methylbut-2-enyl diphosphate + 2 reduced [2Fe-2S]-[ferredoxin] + 2 H(+) [RHEA:24825]
